A KEGG organism pathway
Organism: Gymnodraco acuticeps (Eukaryotes > Animals > Fishes > other Teleostei)
Projected from a reference pathway through KEGG orthologs, so not all of it need apply to this organism.

[Genes]
* eif2s1b (117562330): eukaryotic translation initiation factor 2 subunit 1b [K03237]
* eif2s2 (117541973): eukaryotic translation initiation factor 2 subunit 2 [K03238]
* eif2b1 (117561475): LOW QUALITY PROTEIN: translation initiation factor eIF-2B subunit alpha [K03239]
* eif2b5 (117556594): translation initiation factor eIF-2B subunit epsilon [K03240]
* eif2b3 (117558468): translation initiation factor eIF-2B subunit gamma [K03241]
* eif2s3 (117539761): translation initiation factor 2 subunit 3 [K03242]
* eif2b4 (117533752): LOW QUALITY PROTEIN: translation initiation factor eIF-2B subunit delta [K03680]
* eif2b2 (117533800): translation initiation factor eIF-2B subunit beta [K03754]
* hspa9 (117550423): stress-70 protein, mitochondrial [K04043]
* hsp90aa1.2 (117554258): heat shock protein 90, alpha (cytosolic), class A member 1, tandem duplicate 2 isoform X1 [K04079]
* hsp90ab1 (117562329): heat shock protein HSP 90-beta [K04079]
* atf4b (117535534): activating transcription factor 4b [K04374]
* atf4a (117536055): cyclic AMP-dependent transcription factor ATF-4 [K04374]
* ddit3 (117534140): DNA damage-inducible transcript 3 protein [K04452]
* 117538258: tumor necrosis factor receptor superfamily member 10A/B [K04722]
* tnfrsfa (117562217): tumor necrosis factor receptor superfamily, member a [K04722]
* ppp1cc (117539053): serine/threonine-protein phosphatase PP1-gamma catalytic subunit A isoform X1 [K06269; EC 3.1.3.16]
* 117542741: serine/threonine-protein phosphatase PP1-beta catalytic subunit [K06269; EC 3.1.3.16]
* ppp1cab (117545022): protein phosphatase 1, catalytic subunit, alpha isozyme b [K06269; EC 3.1.3.16]
* ppp1caa (117548669): protein phosphatase 1, catalytic subunit, alpha isozyme a [K06269; EC 3.1.3.16]
* 117548936: serine/threonine-protein phosphatase PP1-beta catalytic subunit-like [K06269; EC 3.1.3.16]
* 117553916: serine/threonine-protein phosphatase PP1-beta catalytic subunit-like [K06269; EC 3.1.3.16]
* mtor (117532816): serine/threonine-protein kinase mTOR [K07203; EC 2.7.11.1]
* rptor (117562535): LOW QUALITY PROTEIN: regulatory-associated protein of mTOR [K07204]
* chac2 (117544033): glutathione-specific gamma-glutamylcyclotransferase [K07232; EC 4.3.2.7]
* chac1 (117554191): glutathione-specific gamma-glutamylcyclotransferase [K07232; EC 4.3.2.7]
* mlst8 (117533574): target of rapamycin complex subunit lst8 [K08266]
* 117538225: DNA-damage-inducible transcript 4 [K08270]
* ddit4 (117544704): DNA-damage-inducible transcript 4 [K08270]
* 117533673: gamma-aminobutyric acid receptor-associated protein-like 2 [K08341]
* zgc:92606 (117543262): gamma-aminobutyric acid receptor-associated protein-like 1 isoform X1 [K08341]
* 117552751: gamma-aminobutyric acid receptor-associated protein [K08341]
* gabarapl2 (117553226): gamma-aminobutyric acid receptor-associated protein-like 2 [K08341]
* lonp1 (117558678): lon protease homolog, mitochondrial [K08675; EC 3.4.21.53]
* eif2ak3 (117558864): eukaryotic translation initiation factor 2-alpha kinase 3 [K08860; EC 2.7.11.1]
* atf5b (117562173): uncharacterized protein atf5b isoform X1 [K09044]
* hspa5 (117538093): endoplasmic reticulum chaperone BiP [K09490; EC 5.6.1.10]
* telo2 (117545066): telomere length regulation protein TEL2 homolog [K11137]
* akt1s1 (117548771): uncharacterized protein akt1s1 [K16184]
* eif2ak1 (117545130): eukaryotic translation initiation factor 2-alpha kinase 1 isoform X1 [K16194; EC 2.7.11.1]
* 117535939: interferon-induced, double-stranded RNA-activated protein kinase-like isoform X1 [K16195; EC 2.7.11.1]
* 117552924: LOW QUALITY PROTEIN: interferon-induced, double-stranded RNA-activated protein kinase-like [K16195; EC 2.7.11.1]
* 117553320: LOW QUALITY PROTEIN: interferon-induced, double-stranded RNA-activated protein kinase-like [K16195; EC 2.7.11.1]
* 117553328: interferon-induced, double-stranded RNA-activated protein kinase-like [K16195; EC 2.7.11.1]
* 117553339: interferon-induced, double-stranded RNA-activated protein kinase-like [K16195; EC 2.7.11.1]
* 117553348: interferon-induced, double-stranded RNA-activated protein kinase-like [K16195; EC 2.7.11.1]
* 117553426: eukaryotic translation initiation factor 2-alpha kinase 3-like isoform X1 [K16195; EC 2.7.11.1]
* eif2ak4 (117550003): LOW QUALITY PROTEIN: eIF-2-alpha kinase GCN2 [K16196; EC 2.7.11.1]
* ppp1r15b (117557459): protein phosphatase 1 regulatory subunit 15B [K17558]
* ppp1r15b (117560032): protein phosphatase 1 regulatory subunit 15B [K17558]
* trib3 (117539440): tribbles homolog 3 [K19518]
* grb10b (117537443): growth factor receptor-bound protein 10 isoform X1 [K20064]
* 117563045: growth factor receptor-bound protein 10-like isoform X1 [K20064]
* si:dkeyp-97e7.9 (117543762): DEP domain-containing mTOR-interacting protein [K20402]
* deptor (117553721): LOW QUALITY PROTEIN: DEP domain-containing mTOR-interacting protein [K20402]
* tti1 (117532854): TELO2-interacting protein 1 homolog [K20403]
* 117539962: fibroblast growth factor 21 [K22429]
* fgf21 (117544822): fibroblast growth factor 21 [K22429]
* chchd2 (117552149): coiled-coil-helix-coiled-coil-helix domain-containing protein 2 [K22758]
* chchd10 (117556514): coiled-coil-helix-coiled-coil-helix domain-containing protein 10, mitochondrial [K22759]
* oma1 (117555033): metalloendopeptidase OMA1, mitochondrial [K23010; EC 3.4.24.-]

Name of this pathway: Integrated stress response (ISR) signaling pathway - Gymnodraco acuticeps
KEGG pathway gacu04156
Class: Cellular Processes > Cell growth and death
